Ethanolamine degradation in Acinetobacter venetianus RAG-1 = CIP 110063

Class: Amine and polyamine degradation. Proteins placed by automatic annotation (unreviewed entries).

Member: ethanolamine ammonia-lyase (EC 4.3.1.7). Genes: eutB (F959_01460, N8YLH1), eutC (F959_01459, N9A198)
  ethanolamine = acetaldehyde + NH4(+) [RHEA:15313]
